Organism: Triticum aestivum
Source: MapMan bin assignment (PLAZA 5.0)

Genes assigned to this bin (9):
LOC123046237, LOC123074124, LOC123064987, LOC123099519, LOC543237, LOC123082324, LOC123057967, LOC123094397, LOC123189996

MapMan bin: Phytohormone action > ethylene > biosynthesis > 1-aminocyclopropane-1-carboxylate (ACC) synthase
Identifier: 11.5.1.1
Parent bin: Phytohormone action > ethylene > biosynthesis
